Amino acid metabolism > biosynthesis > shikimate family > tryptophan > tryptophan synthase heterodimer > subunit beta
Cenchrus purpureus, MapMan bin assignment (PLAZA 5.0)

Identifier: 4.1.5.3.5.2
Parent bin: Amino acid metabolism > biosynthesis > shikimate family > tryptophan > tryptophan synthase heterodimer

Genes assigned to this bin (3):
- GWHGAORA035718
- GWHGAORA013245
- GWHGAORA013280
